Organism: Colletotrichum asianum. Proteins placed by automatic annotation (unreviewed entries).

Sub-pathway: L-glutamate from 2-oxoglutarate and L-glutamine (NAD(+) route)
Step 1 of 1: glutamate synthase (NADH) (EC 1.4.1.14). Genes: GQ607_004579 (A0A8H3WJK9)
  2 L-glutamate + NAD(+) = L-glutamine + 2-oxoglutarate + NADH + H(+) [RHEA:13753]

Pathway: L-glutamate biosynthesis via GLT pathway (amino-acid biosynthesis) in Colletotrichum asianum.
